Potri.010G167500 targets
Populus trichocarpa, PlantRegMap

Method: promoter motif matches that lie in conserved elements or pass the FunTFBS conservation filter

Targets with a functional binding site (FunTFBS) (8):
Potri.001G339500, Potri.003G066000, Potri.003G068800, Potri.004G142400, Potri.010G120100, Potri.011G068600, Potri.011G072000, Potri.016G039800

Targets with a motif in a conserved element (23):
Potri.005G024700 Potri.012G035600 Potri.017G141000 Potri.006G008000 Potri.008G179600 Potri.008G016100 Potri.013G141300 Potri.005G081900 Potri.008G213800 Potri.006G018000 Potri.004G078200 Potri.008G000900 Potri.006G085600 Potri.001G114400 Potri.T063000 Potri.001G019100 Potri.004G118700 Potri.006G164600 Potri.006G105400 Potri.013G141400 Potri.004G223700 Potri.008G133400 Potri.001G418800
